Siroheme biosynthesis in Pelotomaculum thermopropionicum SI

Class: Porphyrin-containing compound metabolism. Proteins placed by automatic annotation (unreviewed entries).

Sub-pathway: sirohydrochlorin from precorrin-2
Step 1 of 1: precorrin-2 dehydrogenase (EC 1.3.1.76). Genes: CysG (PTH_0970, A5D3L3)
  precorrin-2 + NAD(+) = sirohydrochlorin + NADH + 2 H(+) [RHEA:15613]
